Organism: Candidatus Midichloria mitochondrii IricVA. Proteins placed by automatic annotation (unreviewed entries).

Sub-pathway: AMP from ADP
Step 1 of 1: adenylate kinase (EC 2.7.4.3). Genes: adk (midi_00044, F7XUM1)
  AMP + ATP = 2 ADP [RHEA:12973]

Pathway: AMP biosynthesis via salvage pathway (purine metabolism) in Candidatus Midichloria mitochondrii IricVA.
